Organism: Thermosipho atlanticus DSM 15807. Proteins placed by automatic annotation (unreviewed entries).

Member: 3-oxoacyl-[acyl-carrier-protein] reductase (EC 1.1.1.100). Genes: SAMN02745199_0958 (A0A1M5SMD3)
  a (3R)-hydroxyacyl-[ACP] + NADP(+) = a 3-oxoacyl-[ACP] + NADPH + H(+) [RHEA:17397]
Member: beta-ketoacyl-[acyl-carrier-protein] synthase I (EC 2.3.1.41); beta-ketoacyl-[acyl-carrier-protein] synthase II (EC 2.3.1.179). Genes: SAMN02745199_0379 (A0A1M5R817)
  a fatty acyl-[ACP] + malonyl-[ACP] + H(+) = a 3-oxoacyl-[ACP] + holo-[ACP] + CO2 [RHEA:22836]
  (9Z)-hexadecenoyl-[ACP] + malonyl-[ACP] + H(+) = 3-oxo-(11Z)-octadecenoyl-[ACP] + holo-[ACP] + CO2 [RHEA:55040]
Other members. Genes: acpP (SAMN02745199_0323, A0A1M5R4V7), acpP (SAMN02745199_1186, A0A1M5T5Q9)

Pathway: fatty acid biosynthesis (lipid metabolism) in Thermosipho atlanticus DSM 15807.
